Organism: Streptomyces morookaense. Proteins placed by automatic annotation (unreviewed entries).

Sub-pathway: menaquinol from 1,4-dihydroxy-2-naphthoate
Step 2 of 2: demethylmenaquinone methyltransferase (EC 2.1.1.163). Genes: menG (HG542_26215, A0A7Y7E9K6)
  a 2-demethylmenaquinol + S-adenosyl-L-methionine = a menaquinol + S-adenosyl-L-homocysteine + H(+) [RHEA:42640]

Not placed at a step:
Member: futalosine hydrolase (EC 3.2.2.26). Genes: mqnB (HG542_06180, A0A7Y7B250)
  futalosine + H2O = dehypoxanthine futalosine + hypoxanthine [RHEA:25904]
Member: aminodeoxyfutalosine synthase (EC 2.5.1.120). Genes: mqnE (HG542_26275, A0A7Y7E9J2)
  3-[(1-carboxyvinyl)-oxy]benzoate + S-adenosyl-L-methionine + H2O = 6-amino-6-deoxyfutalosine + hydrogencarbonate + L-methionine + H(+) [RHEA:33075]
Member: cyclic dehypoxanthinyl futalosine synthase (EC 1.21.98.1). Genes: mqnC (HG542_26225, A0A7Y7B8R3)
  dehypoxanthine futalosine + S-adenosyl-L-methionine = cyclic dehypoxanthinylfutalosinate + 5'-deoxyadenosine + L-methionine + H(+) [RHEA:33083]
Member: 5,8-dihydroxy-2-naphthoate synthase (EC 4.1.99.29). Genes: mqnD (HG542_06185, A0A7Y7B1K4)
  cyclic dehypoxanthinylfutalosinate = 1,4-dihydroxy-6-naphthoate + dihydroxyacetone [RHEA:33087]
Member: chorismate dehydratase (EC 4.2.1.151). Genes: mqnA (HG542_26235, A0A7Y7B8R8)
  chorismate = 3-[(1-carboxyvinyl)-oxy]benzoate + H2O [RHEA:40051]

Pathway: menaquinone biosynthesis (quinol/quinone metabolism) in Streptomyces morookaense.
